Galactose metabolism in Lentihominibacter hominis
Subsystem of 2763645.3 (emmamglass/ProbioticsAndWomensHealth), a genome-scale metabolic model of Lentihominibacter hominis. It holds 4 reactions and 1 gene.
The model file names no subsystems; reactions are grouped by the subsystem or pathway that their identifiers have in BiGG, VMH, KEGG or MetaCyc, so a group may be only a fragment of its pathway.
Identifiers like amic:Ami3637_12565 are KEGG genes, often of other species, which seem to stand in for this genome's matching genes.

1. CTP:D-Tagatose 6-phosphate 1-phosphotransferase (rxn32803_c), EC 2.7.1.11
   D-Tagatose 6-phosphate + CTP <-> D-Tagatose 1,6-biphosphate + H+ + CDP  (cytosol)
   Genes: amic:Ami3637_12565

2. ITP:D-Tagatose 6-phosphate 1-phosphotransferase (rxn32571_c), EC 2.7.1.11
   ITP + D-Tagatose 6-phosphate <-> H+ + IDP + D-Tagatose 1,6-biphosphate  (cytosol)
   Genes: amic:Ami3637_12565

3. UTP:D-Tagatose 6-phosphate 1-phosphotransferase (rxn32492_c), EC 2.7.1.11
   UTP + D-Tagatose 6-phosphate <-> UDP + H+ + D-Tagatose 1,6-biphosphate  (cytosol)
   Genes: amic:Ami3637_12565

4. ATP:D-tagatose-6-phosphate 1-phosphotransferase (rxn33087_c), EC 2.7.1.11, 2.7.1.144, 2.7.1.56
   ATP + D-Tagatose 6-phosphate <-> ADP + H+ + D-Tagatose 1,6-biphosphate  (cytosol)
   Genes: amic:Ami3637_12565